A KEGG organism pathway
Organism: Myotis davidii (David's myotis) (Eukaryotes > Animals > Mammals > Chiroptera)
Derived from the reference map by orthology, which does not show that the pathway is active here.

Interactions and regulation (reference wiring, genes placed by orthology)
  TP53 has lost its interaction with CDKN1A, GADD45B/GADD45A/GADD45G, BAX, BAK1, DDB2 and POLK.
  SMO activates SUFU.
  SUFU has lost its interaction with GLI1/GLI2/GLI3.
  GLI1/GLI2/GLI3 induces expression of BMP2/BMP4/102770741 [BMP4], HHIP, GLI1, PTCH1/PTCH2 and WNT2 group (WNT2, WNT2B, WNT3, WNT3A, WNT4, WNT5B, WNT5A, WNT6, WNT8B, WNT8A, WNT9A, WNT9B, WNT10A, WNT10B, WNT11, WNT16, WNT1, 102758002 [WNT7]).
  WNT2 group activates FZD2 group (FZD2, FZD3, FZD4, FZD8, FZD5, FZD6, FZD1, FZD7, FZD9).
  FZD2 group activates DVL3/DVL1/DVL2.
  DVL3/DVL1/DVL2 inhibits GSK3B.
  GSK3B inhibits CTNNB1.
  CTNNB1 activates TCF7 group (TCF7, TCF7L1, TCF7L2, LEF1).
  KIF7 binds SUFU.

Genes
  WNT2 (102752980): Wnt family member 2 [K00182]
  WNT2B (102765024): Wnt family member 2B [K00182]
  WNT3 (102767612): Wnt family member 3 [K00312]
  WNT3A (102774271): Wnt family member 3A [K00312]
  WNT4 (102756007): Wnt family member 4 [K00408]
  WNT5B (102755774): protein Wnt-5b [K00444]
  WNT5A (102771010): Wnt family member 5A [K00444]
  WNT6 (102757803): Wnt family member 6 [K00445]
  102758002: wingless-type MMTV integration site family, member 7 [K00572]
  WNT8B (102758435): Wnt family member 8B [K00714]
  WNT8A (102763548): Wnt family member 8A [K00714]
  WNT9A (102765562): Wnt family member 9A [K01064]
  WNT9B (102767329): Wnt family member 9B [K01064]
  WNT10A (102762164): Wnt family member 10A [K01357]
  WNT10B (102765167): Wnt family member 10B [K01357]
  WNT11 (102755181): Wnt family member 11 [K01384]
  WNT16 (102773494): Wnt family member 16 [K01558]
  APC (102751934): APC, WNT signaling pathway regulator [K02085]
  APC2 (102768246): APC2, WNT signaling pathway regulator [K02085]
  CTNNB1 (102773658): catenin beta 1 [K02105]
  AXIN1 (102759594): axin 1 [K02157]
  BAX (102761803): BCL2 associated X, apoptosis regulator [K02159]
  FZD2 (102767458): frizzled class receptor 2 [K02235]
  FZD3 (102763646): frizzled class receptor 3 [K02329]
  DVL3 (102751460): dishevelled segment polarity protein 3 [K02353]
  DVL1 (102770215): dishevelled segment polarity protein 1 [K02353]
  DVL2 (102771718): dishevelled segment polarity protein 2 [K02353]
  FZD4 (102762695): frizzled class receptor 4 [K02354]
  FZD8 (102758221): frizzled class receptor 8 [K02375]
  FZD5 (102765585): frizzled class receptor 5 [K02375]
  FZD6 (102760913): frizzled class receptor 6 [K02376]
  FZD1 (102758820): frizzled class receptor 1 [K02432]
  FZD7 (102770529): frizzled class receptor 7 [K02432]
  TCF7 (102757003): transcription factor 7 (T-cell specific, HMG-box) [K02620]
  FZD9 (102761920): frizzled class receptor 9 [K02842]
  GSK3B (102751662): glycogen synthase kinase 3 beta [K03083; EC 2.7.11.26]
  WNT1 (102764877): Wnt family member 1 [K03209]
  POLK (102767828): DNA polymerase kappa [K03511; EC 2.7.7.7]
  AXIN2 (102760211): axin 2 [K04385]
  GADD45B (102751752): growth arrest and DNA damage inducible beta [K04402]
  GADD45A (102752386): growth arrest and DNA damage inducible alpha [K04402]
  GADD45G (102771581): growth arrest and DNA damage inducible gamma [K04402]
  TP53 (102759012): tumor protein p53 [K04451]
  TCF7L1 (102768915): transcription factor 7 like 1 [K04490]
  TCF7L2 (102767014): transcription factor 7 like 2 [K04491]
  LEF1 (102767379): lymphoid enhancer binding factor 1 [K04492]
  BMP4 (102769625): bone morphogenetic protein 4 [K04662]
  102770741: bone morphogenetic protein 4 [K04662]
  PTCH1 (102770033): patched 1 [K06225]
  SMO (102763827): smoothened, frizzled class receptor [K06226]
  SUFU (102762419): suppressor of fused [K06229]
  GLI3 (102755430): GLI family zinc finger 3 [K06230]
  HHIP (102764690): hedgehog interacting protein [K06231]
  CDKN1A (102773038): cyclin dependent kinase inhibitor 1A [K06625]
  DDB2 (102756511): damage specific DNA binding protein 2 [K10140]
  PTCH2 (102752006): patched 2 [K11101]
  BAK1 (102764949): BCL2 antagonist/killer 1 [K14021]
  GLI1 (102762984): GLI family zinc finger 1 [K16797]
  GLI2 (102767516): GLI family zinc finger 2 [K16798]
  KIF7 (102754711): kinesin family member 7 [K18806]
  BMP2 (102768711): bone morphogenetic protein 2 [K21283]

This pathway is Basal cell carcinoma - Myotis davidii (David's myotis).
KEGG pathway myd05217
Class: Human Diseases > Cancer: specific types
